Pathway: Viral protein interaction with cytokine and cytokine receptor - Panthera leo (lion)
KEGG pathway plez04061
Organism: Panthera leo (lion) (Eukaryotes > Animals > Mammals > Carnivora)
Genes are placed on KEGG's reference pathway by orthology. The organism may not use every step.
Class: Environmental Information Processing > Signaling molecules and interaction

## Interactions and regulation (reference wiring, genes placed by orthology)
  CCL5 group (CCL5, 122206354 [CCL8], 122206681 [CCL14], 122207204 [CCL15_23], 122206355 [CCL13], 122206694 [CCL7]) activates 122214256 [CCR1].
  CCL24 group (CCL5, CCL24, CCL26, CCL27, CCL28, 122207204 [CCL15_23], 122206355 [CCL13], 122206694 [CCL7], 122205126 [CCL27]) activates 122214260 [CCR3].
  CCL20 activates CCR6.
  CCL1 activates CCR8.
  CXCL6 group (CXCL6, CXCL8, 122218150 [CXCL1_2_3], 122218152 [IL8]) activates 122226628 [CXCR1].
  CXCL12 activates CXCR4/ACKR3.
  IL10 activates the complex of IL10RB + IL10RA.
  TNF activates TNFRSF1A and TNFRSF1B.
  LTA activates TNFRSF1A, LTBR, TNFRSF1B and TNFRSF14.
  TNFSF14 activates LTBR and TNFRSF14.
  CCL17/CCL22/CCL5 activates CCR4.
  CXCL8 group (CXCL6, CXCL8, 122218150 [CXCL1_2_3], 122218152 [IL8], 122217112 [PPBP]) activates CXCR2.
  IL6 activates IL6R.
  CCL27 group (CCL27, 122206354 [CCL8], 122206355 [CCL13], 122206694 [CCL7], 122206383 [CCL2], 122205126 [CCL27]) activates CCR2.
  CCL25 activates CCR9/ACKR4.
  IL2 activates the complex of IL2RB + IL2RA and IL2RB.
  TNFSF10 activates 122199804 [TNFRSF10A_B].
  CCL5/122206835 [CCL4]/122206354 [CCL8] activates 122214262 [CCR5].
  CCL27/CCL28/122205126 [CCL27] activates CCR10.
  CXCL13 activates CXCR5.
  122212141 [XCL] activates XCR1.
  IL18 activates the complex of IL18RAP + IL18R1.
  CCL19/CCL21 activates ACKR4/CCR7.
  CX3CL1 activates CX3CR1.
  IL19/IL20/IL24 activates the complex of IL20RB + IL20RA.
  IL34 activates CSF1R.
  CSF1 activates CSF1R.
  IL20/IL24 activates the complex of IL20RB + IL22RA1.

## Genes
  TNF (122219685): tumor necrosis factor superfamily, member 2 [K03156]
  TNFRSF1A (122224142): tumor necrosis factor receptor superfamily member 1A [K03158]
  LTBR (122224145): lymphotoxin beta receptor TNFR superfamily member 3 [K03159]
  122226628: C-X-C chemokine receptor type 1 [K04175]
  122214256: C-C chemokine receptor type 1 [K04176]
  CCR2 (122214263): C-C chemokine receptor type 2 [K04177]
  122214260: C-C chemokine receptor type 3 [K04178]
  CCR4 (122198595): C-C chemokine receptor type 4 [K04179]
  122214262: C-C chemokine receptor type 5 [K04180]
  CCR6 (122220601): C-C chemokine receptor type 6 [K04181]
  CCR7 (122206478): C-C chemokine receptor type 7 [K04182]
  CCR8 (122198831): C-C chemokine receptor type 8 [K04183]
  CCR9 (122213371): C-C chemokine receptor type 9 [K04184]
  CCR10 (122205833): C-C chemokine receptor type 10 [K04185]
  ACKR4 (122198432): atypical chemokine receptor 4 [K04186]
  CXCR4 (122225886): C-X-C chemokine receptor type 4 [K04189]
  CXCR5 (122199132): C-X-C chemokine receptor type 5 [K04190]
  CX3CR1 (122229722): CX3C chemokine receptor 1 [K04192]
  XCR1 (122214255): XC chemokine receptor 1 [K04193]
  ACKR3 (122226831): C-X-C chemokine receptor type 7 (atypical chemokine receptor 3) [K04304]
  TNFSF10 (122230103): tumor necrosis factor ligand superfamily member 10 [K04721]
  122199804: tumor necrosis factor receptor superfamily member 10A/B [K04722]
  CXCR2 (122226624): C-X-C chemokine receptor type 2 [K05050]
  IL6R (122212253): interleukin 6 receptor [K05055]
  IL6ST (122220062): interleukin 6 signal transducer [K05060]
  IL2RA (122223832): interleukin 2 receptor alpha [K05068]
  IL2RB (122225091): interleukin 2 receptor beta [K05069]
  CSF1R (122226362): macrophage colony-stimulating factor 1 receptor [K05090; EC 2.7.10.1]
  IL10RA (122199462): interleukin 10 receptor alpha [K05134]
  IL10RB (122230032): interleukin 10 receptor beta [K05135]
  IL20RA (122219186): interleukin 20 receptor alpha [K05136]
  IL20RB (122229770): interleukin 20 receptor beta [K05137]
  IL22RA1 (122227186): interleukin 22 receptor alpha 1 [K05138]
  TNFRSF1B (122226276): tumor necrosis factor receptor superfamily member 1B [K05141]
  TNFRSF14 (122227800): tumor necrosis factor receptor superfamily member 14 [K05152]
  IL18R1 (122215925): interleukin 18 receptor 1 [K05173]
  IL18RAP (122215923): interleukin 18 receptor accessory protein [K05174]
  IL6 (122213501): interleukin 6 [K05405]
  122217111: platelet factor 4 [K05407]
  CXCL9 (122218135): C-X-C motif chemokine 9 [K05416]
  IL2 (122217892): interleukin 2 [K05429]
  IL10 (122212083): interleukin 10 [K05443]
  IL19 (122212118): interleukin 19 [K05444]
  CSF1 (122228318): macrophage colony-stimulating factor 1 [K05453]
  LTA (122218979): lymphotoxin alpha (TNF superfamily, member 1) [K05468]
  TNFSF14 (122213845): tumor necrosis factor ligand superfamily member 14 [K05477]
  IL18 (122199189): interleukin 18 [K05482]
  122218150: growth-regulated alpha protein-like [K05505]
  CXCL6 (122218154): C-X-C motif chemokine 5/6 [K05506]
  122212141: C motif chemokine [K05507]
  CX3CL1 (122208747): C-X3-C motif chemokine 1 [K05508]
  122206694: C-C motif chemokine 7 [K05509]
  122207204: C-C motif chemokine 15/23 [K05511]
  CCL19 (122205074): C-C motif chemokine 19 [K05512]
  CCL28 (122226757): C-C motif chemokine 28 [K05513]
  CCL1 (122205817): C-C motif chemokine 1 [K05514]
  122217112: platelet basic protein [K10029]
  CXCL8 (122217113): interleukin 8 [K10030]
  122218152: interleukin 8 [K10030]
  CXCL12 (122202255): C-X-C motif chemokine 12 [K10031]
  CXCL13 (122217100): C-X-C motif chemokine 13 [K10032]
  CXCL14 (122200365): C-X-C motif chemokine 14 [K10033]
  CCL5 (122206294): C-C motif chemokine 5 [K12499]
  CXCL10 (122218137): C-X-C motif chemokine 10 [K12671]
  CXCL11 (122218136): C-X-C motif chemokine 11 [K12672]
  122206835: C-C motif chemokine 4 [K12964]
  CCL25 (122213287): C-C motif chemokine 25 [K13072]
  122206383: C-C motif chemokine 2 [K14624]
  CCL20 (122228346): C-C motif chemokine 20 [K14625]
  CCL21 (122204640): C-C motif chemokine 21 [K16062]
  122206355: C-C motif chemokine 13 [K16595]
  122206354: C-C motif chemokine 8 [K16596]
  CCL27 (122205125): C-C motif chemokine 27 [K16598]
  122205126: C-C motif chemokine 27 [K16598]
  CCL17 (122208844): C-C motif chemokine 17 [K21083]
  122206681: C-C motif chemokine 14 [K21092]
  CCL22 (122208519): C-C motif chemokine 22 [K21095]
  CCL26 (122210186): C-C motif chemokine 26 [K21096]
  CCL24 (122209830): C-C motif chemokine 24 [K21097]
  IL34 (122208053): interleukin 34 [K22633]
  IL20 (122211534): interleukin 20 [K22667]
  IL24 (122211729): interleukin 24 [K22668]
